# RNA degradation - Desulfosarcina alkanivorans
KEGG pathway dalk03018
Organism: Desulfosarcina alkanivorans (Prokaryotes > Bacteria > Thermodesulfobacteriota > Desulfosarcina)
Derived from the reference map by orthology, which does not show that the pathway is active here.
Only part of this genome's gene assignments is listed here.
Class: Genetic Information Processing > Folding, sorting and degradation

Genes:
pfkA (DSCA_14760): ATP-dependent 6-phosphofructokinase [K00850; EC 2.7.1.11]
pnp (DSCA_30790): polyribonucleotide nucleotidyltransferase [K00962; EC 2.7.7.8]
DSCA_64680: tRNA nucleotidyltransferase [K00970; EC 2.7.7.19]
eno (DSCA_55030): enolase [K01689; EC 4.2.1.11]
rho_1 (DSCA_26280): transcription termination factor Rho [K03628]
rho_2 (DSCA_64690): transcription termination factor Rho [K03628]
DSCA_08440: ATP-dependent DNA helicase RecQ [K03654; EC 5.6.2.4]
recQ (DSCA_45110): ATP-dependent DNA helicase RecQ [K03654; EC 5.6.2.4]
rhlB (DSCA_01580): ATP-dependent RNA helicase RhlB [K03732; EC 5.6.2.7]
dnaK_1 (DSCA_30020): molecular chaperone DnaK [K04043]
dnaK_2 (DSCA_56420): molecular chaperone DnaK [K04043]
groL_1 (DSCA_42730): 60 kDa chaperonin [K04077; EC 5.6.1.7]
groL_2 (DSCA_63250): 60 kDa chaperonin [K04077; EC 5.6.1.7]
DSCA_48400: hypothetical protein [K05592; EC 5.6.2.7]
DSCA_00730: hypothetical protein [K08300; EC 3.1.26.12]
rhlE (DSCA_13590): ATP-dependent RNA helicase RhlE [K11927; EC 5.6.2.7]
rhlE-2 (DSCA_52880): ATP-dependent RNA helicase RhlE [K11927; EC 5.6.2.7]
rnj (DSCA_54830): ribonuclease J [K12574; EC 3.1.-.-]
rny (DSCA_60320): ribonucrease Y [K18682; EC 3.1.-.-]
